# lipid metabolism > FA synthesis and FA elongation > MCD

Organism: Physcomitrium patens
Source: MapMan bin assignment (MapMan 3, cosmoss V1.6)

Genes assigned to this bin (1):
- Pp1s38_61V6.1

Identifier: 11.1.20
Parent bin: lipid metabolism > FA synthesis and FA elongation
